FMN biosynthesis in Arachidicoccus rhizosphaerae

Class: Cofactor biosynthesis. Proteins placed by automatic annotation (unreviewed entries).

Sub-pathway: FMN from riboflavin (ATP route)
Step 1 of 1: riboflavin kinase (EC 2.7.1.26); FAD synthase (EC 2.7.7.2). Genes: SAMN05192529_10553 (A0A1H3XAC6)
  riboflavin + ATP = FMN + ADP + H(+) [RHEA:14357]
  FMN + ATP + H(+) = FAD + diphosphate [RHEA:17237]
